TP53 Regulates Metabolic Genes

Organism: Bos taurus
Source: Reactome R-BTA-5628897

Inferred computationally, by protein orthology, from the curated human pathway; names of forms and residue numbers follow that pathway's proteins.

Parent pathway: Transcriptional Regulation by TP53

PMID: 15105503, 12203114, 11959846, 17540029, 18198340, 19696408, 19439913, 15059920, 11545734, 23484829, 18344994, 10716435, 18692468, 17409411, 17486094, 18391940, 15665293, 9926927, 24366874, 22682249, 13298683, 12453409, 22864287, 20378837, 16728594, 20399660, 16839880, 19822145

Steps, following the curated links (steps without a link are placed after those that make their inputs):

Reaction 1: TIGAR converts D-fructose-2,6-bisphosphate to D-fructose 6-phosphate
H2O + D-Fructose 2,6-bisphosphate -> Pi + Fru(6)P
Takes place in: cytosol
Enzyme or catalyst: TIGAR, fructose-2,6-bisphosphate 2-phosphatase activity (EC 3.1.3.46)
Where:
  D-Fructose 2,6-bisphosphate = beta-D-fructofuranose 2,6-bisphosphate(4-)
  Fru(6)P = beta-D-fructofuranose 6-phosphate(2-)
PMID: 8119488, 11486029, 24383451, 11034341, 11029283, 10329961, 16839880
Next: step 2

Reaction 2: GPI dimer isomerizes Fru(6)P to G6P
Fru(6)P -> G6P
Takes place in: cytosol
Enzyme or catalyst: GPI dimer, glucose-6-phosphate isomerase activity (active unit: GPI) (EC 5.3.1.9)
Where:
  G6P = alpha-D-glucose 6-phosphate(2-)
  GPI dimer = complex of 2 GPI
PMID: 7989588, 13538944
Follows, from another pathway: FBP tetramers hydrolyze F1,6PP to Fru(6)P (in Gluconeogenesis)
Next: step 3
Leads on, in another pathway, to: SLC7A4 exchanges G6P for Pi across the ER membrane (in Gluconeogenesis); PGM2L1:Mg2+ phosphorylates G6P to G1,6BP (in Glycolysis)

Reaction 3: G6PD multimers dehydrogenate G6P
G6P + NADP+ -> NADPH + 6-Phospho-D-glucono-1,5-lactone + H+
Takes place in: cytosol
Enzyme or catalyst: G6PD dimer and tetramer, glucose-6-phosphate dehydrogenase activity (EC 1.1.1.49)
Where:
  6-Phospho-D-glucono-1,5-lactone = 6-O-phosphonato-D-glucono-1,5-lactone(2-)
  G6PD dimer and tetramer = any of G6PD dimer, G6PD tetramer
  G6PD dimer = complex of 2 G6PD, 2 NADP+
  G6PD tetramer = complex of 4 G6PD, 4 NADP+
PMID: 10745013, 5666113, 24066844
Follows, from another pathway: HK1,2,3,GCK,HKDC1 phosphorylate Glc to form G6P (in Glycolysis)
Next: step 4
Leads on, in another pathway, to: PGLS hydrolyzes D-glucono-1,5-lactone 6-phosphate (in Pentose phosphate pathway)

Reaction 4: glutathione disulfide + NADPH + H(+) => 2 glutathione + NADP(+)
NADPH + GSSG + H+ -> NADP+ + 2 GSH
Takes place in: cytosol
Enzyme or catalyst: GSR-2:FAD dimer, glutathione-disulfide reductase (NADPH) activity (EC 1.8.1.7)
Where:
  GSSG = glutathione disulfide(2-)
  GSH = glutathionate(1-)
  GSR-2:FAD dimer = complex of 2 GSR-2, 2 FAD(3-)
PMID: 947404, 14086726
Follows, from another pathway: PGD decarboxylates 6-phospho-D-gluconate (in Pentose phosphate pathway); (protein)-disulfide + 2 glutathione => (protein)-dithiol + glutathione disulfide (in Interconversion of nucleotide di- and triphosphates); GSTO dimers reduce DeHA to AscH- (in Vitamin C (ascorbate) metabolism)
Leads on, in another pathway, to: 2 glutathione, reduced + H2O2 => glutathione, oxidized + 2 H2O (in Detoxification of Reactive Oxygen Species)

Reaction 5: Regeneration of active (reduced) Thioredoxin
NADPH + 2xHC-TXN + H+ -> TXN + NADP+
Takes place in: cytosol
Enzyme or catalyst: TNXRD1:FAD dimer, thioredoxin-disulfide reductase (NADPH) activity (EC 1.8.1.9)
Where:
  2xHC-TXN: with L-cystine (cross-link) at 32
  TNXRD1:FAD dimer = complex of 2 TXNRD1(1-649), 2 FAD(3-)
PMID: 16750198
Next: step 6, step 7
Leads on, in another pathway, to: NDP + reduced thioredoxin => dNDP + oxidized thioredoxin + H2O (in Interconversion of nucleotide di- and triphosphates); PRDX5 reduces peroxynitrite to nitrite using TXN (in Detoxification of Reactive Oxygen Species)

Reaction 6: PRDX1,2,5 catalyze TXN reduced + H2O2 => TXN oxidized + 2H2O
TXN + H2O2 -> 2 H2O + 2xHC-TXN
Takes place in: cytosol
Enzyme or catalyst: PRDX1,2,5, thioredoxin peroxidase activity (EC 1.11.1)
Where:
  PRDX1,2,5 = any of PRDX1 dimer, PRDX2 dimer, PRDX5
  PRDX1 dimer = complex of 2 PRDX1
  PRDX2 dimer = complex of 2 PRDX2
PMID: 10514471, 17519234, 21385867
Follows, from another pathway: SOD1 catalyzes 2H+ + 2O2.- => O2 + H2O2 (cytosol) (in Detoxification of Reactive Oxygen Species)
Next: step 7

Reaction 7: PRDX1 overoxidizes
2 H2O2 + PRDX1 dimer -> H2O + HOOS-C52-PRDX1 dimer
Takes place in: cytosol
Enzyme or catalyst: PRDX1 dimer, peroxidase activity (active unit: PRDX1) (EC 1.11.1.7)
Where:
  HOOS-C52-PRDX1 dimer = complex of HOOS-C52-PRDX1, PRDX1
  HOOS-C52-PRDX1: with L-cysteine sulfinic acid at 52
PMID: 15105503, 12161445, 12714747
Next: step 8

Reaction 8: Sestrins bind overoxidized PRDX1
HOOS-C52-PRDX1 dimer + SESN1,2,3 -> SESN1,2,3:HOOS-C52-PRDX1 dimer
Takes place in: cytosol
Where:
  SESN1,2,3 = any of SESN2, SESN1-1, SESN3
  SESN1,2,3:HOOS-C52-PRDX1 dimer = complex of HOOS-C52-PRDX1 dimer, SESN1,2,3
PMID: 15105503, 19113821, 18344994, 25579166, 19822145

Reaction 9: Formation of TSC1:TSC2 complex
E1BNT2 [cytosol] + TSC1 [plasma membrane] -> TSC1:TSC2 [cytosol]
Where:
  TSC1:TSC2 = complex of E1BNT2, TSC1
PMID: 15589136, 16636147
Next: step 10

Reaction 10: p-AMPK phosphorylates TSC1:TSC2
TSC1:TSC2 [cytosol] + ATP [cytosol] -> ADP [cytosol] + TSC1:p-S1387-TSC2 [plasma membrane]
Enzyme or catalyst: p-AMPK heterotrimer:AMP [cytosol], AMP-activated protein kinase activity (EC 2.7.11.1)
Where:
  TSC1:p-S1387-TSC2 = complex of TSC1, p-S1387-TSC2 homologue E1BNT2
  p-S1387-TSC2 homologue E1BNT2: with O-phospho-L-serine at 1387
  p-AMPK heterotrimer:AMP = complex of AMP, p-AMPK heterotrimer
  p-AMPK heterotrimer = complex of p-AMPK alpha, AMPK beta, AMPK gamma
  p-AMPK alpha = any of p-T172-PRKAA2, p-T183-PRKAA1
  p-T172-PRKAA2: with O-phospho-L-threonine at 172
  p-T183-PRKAA1: with O-phospho-L-threonine at 183
  AMPK beta = any of PRKAB1, E1B986
  AMPK gamma = any of PRKAG1, PRKAG2, PRKAG3
PMID: 17277771, 14651849, 17386266
Follows, from another pathway: Phosphorylated AMPK binds AMP (in Energy dependent regulation of mTOR by LKB1-AMPK)
Leads on, in another pathway, to: Rheb in the MTORC1 complex hydrolyses GTP (in Macroautophagy)

Reaction 11: RHEB in mTORC1:RHEB:GTP hydrolyses GTP
Active mTORC1 complex [lysosomal membrane] -> mTORC1:Ragulator:Rag:GNP:RHEB:GDP [lysosomal membrane] + Pi [cytosol]
Enzyme or catalyst: Active mTORC1 complex [lysosomal membrane], GTPase activity (active unit: RHEB) (EC 3.6.5.-)
Activated by: TSC1:p-S1387-TSC2 [plasma membrane]
Where:
  Active mTORC1 complex = complex of RHEB:GTP, mTORC1:Ragulator:RagA,B:GTP:RagC,D:GDP:SLC38A9
  RHEB:GTP = complex of RHEB, GTP
  mTORC1:Ragulator:RagA,B:GTP:RagC,D:GDP:SLC38A9 = complex of Ragulator:RagA,B:GTP:RagC,D:GDP:SLC38A9, mTORC1
  Ragulator:RagA,B:GTP:RagC,D:GDP:SLC38A9 = complex of Ragulator:RagA,B:GTP:RagC,D:GDP, SLC38A9
  Ragulator:RagA,B:GTP:RagC,D:GDP = complex of Ragulator, RagA,B:GTP:RagC,D:GDP
  Ragulator = complex of LAMTOR2, LAMTOR1, LAMTOR5, LAMTOR3, LAMTOR4
  RagA,B:GTP:RagC,D:GDP = complex of RRAGC,RRAGD:GDP, RRAGA, RRAGB:GTP
  RRAGC,RRAGD:GDP = any of RRAGC:GDP, RRAGD:GDP
  RRAGC:GDP = complex of GDP, RRAGC
  RRAGD:GDP = complex of GDP, RRAGD
  RRAGA, RRAGB:GTP = any of RRAGA:GTP, RRAGB:GTP
  RRAGA:GTP = complex of GTP, RRAGA
  RRAGB:GTP = complex of GTP, RRAGB
  mTORC1 = complex of MTOR, MLST8, RPTOR
  mTORC1:Ragulator:Rag:GNP:RHEB:GDP = complex of RHEB:GDP, mTORC1:Ragulator:RagA,B:GTP:RagC,D:GDP:SLC38A9
  RHEB:GDP = complex of RHEB, GDP
PMID: 12869586, 12906785, 12820960
Follows, from another pathway: GTP loading by Rheb (in MTOR signalling)
Leads on, in another pathway, to: GTP loading by Rheb (in MTOR signalling)

Reaction 12: DDIT4 binds 14-3-3 dimer
14-3-3 dimer + DDIT4 -> DDIT4:14-3-3 dimer
Takes place in: cytosol
Where:
  14-3-3 dimer = any of YWHAH dimer, YWHAG dimer, SFN dimer, YWHAQ dimer, YWHAZ dimer, YWHAB dimer, YWHAE dimer
  YWHAH dimer = complex of 2 YWHAH
  YWHAG dimer = complex of 2 YWHAG
  SFN dimer = complex of 2 SFN
  YWHAQ dimer = complex of 2 YWHAQ
  YWHAZ dimer = complex of 2 YWHAZ
  YWHAB dimer = complex of 2 YWHAB
  YWHAE dimer = complex of 2 YWHAE
  DDIT4:14-3-3 dimer = complex of 14-3-3 dimer, DDIT4
PMID: 24366874, 18198340

Reaction 13: p-S939,T1462-TSC2 binding to 14-3-3 dimer is negatively regulated by DDIT4
p-S939,T1462-TSC2 homologue E1BNT2 + 14-3-3 dimer -> p-S939,T1462-TSC2:14-3-3 dimer
Takes place in: cytosol
Inhibited by: DDIT4:14-3-3 dimer
Where:
  p-S939,T1462-TSC2 homologue E1BNT2: with O-phospho-L-serine at 939, O-phospho-L-threonine at 1462
  p-S939,T1462-TSC2:14-3-3 dimer = complex of p-S939,T1462-TSC2 homologue E1BNT2, 14-3-3 dimer
PMID: 12438239, 16636147

Reaction 14: Electron transfer from reduced cytochrome c to molecular oxygen
O2 [mitochondrial matrix] + 12 H+ [mitochondrial matrix] + 4 Cytochrome c (reduced) (CYCS) [mitochondrial inner membrane] -> 8 H+ [mitochondrial intermembrane space] + 4 Cytochrome c (oxidised) (CYCS) [mitochondrial inner membrane] + 2 H2O [mitochondrial matrix]
Enzyme or catalyst: Cytochrome c oxidase [mitochondrial inner membrane], cytochrome-c oxidase activity (active unit: COX catalytic core) (EC 7.1.1.9)
Activated by: HIGD1C [mitochondrial inner membrane]
Inhibited by: Cytochrome c oxidase:CO [mitochondrial inner membrane]
Where:
  Cytochrome c (reduced) (CYCS): with heme-bis-L-cysteine at 15, heme-bis-L-cysteine at 18
  Cytochrome c (oxidised) (CYCS): with heme-bis-L-cysteine at 15, heme-bis-L-cysteine at 18
  Cytochrome c oxidase = complex of COX7C, COX8A,C, COX5B:Zn2+, COX6A:PE, COX6B1,2, COX7A1,2,2L, COX catalytic core, COX5A, COX4I1,2, Homologues of COX7B, COX6C(1-75), NDUFA4:CL
  COX8A,C = any of LOC783202, A0A3Q1MZQ1
  COX5B:Zn2+ = complex of A0A3Q1MBD7, Zn2+
  COX6A:PE = complex of PE, COX6A1,2
  PE = phosphatidylethanolamine zwitterion
  COX6A1,2 = any of Homologues of COX6A1, COX6A2
  Homologues of COX6A1 = any of F1MBC7, COX6A1
  COX6B1,2 = any of A0A3Q1MB49, COX6B2
  COX7A1,2,2L = any of COX7A1, COX7A2, COX7A2L
  COX catalytic core = complex of MT-CO3:PE:CL, MT-CO2:heme a:CuA:Mg2+, MT-CO1:heme a:heme a3:Cu2+:Mg2+:PE:CL
  MT-CO3:PE:CL = complex of COX3, PE, CL
  CL = cardiolipin
  MT-CO2:heme a:CuA:Mg2+ = complex of nascent MT-CO2 (COX2), heme A, CuA, Mg2+
  heme A = ferroheme a(2-)
  CuA = complex of Cu1+, Cu2+
  Cu1+ = copper(1+)
  MT-CO1:heme a:heme a3:Cu2+:Mg2+:PE:CL = complex of COX1, heme A, Cu2+, heme a3, PE, CL, Mg2+
  heme a3 = ferriheme a3(1-)
  COX4I1,2 = any of COX4I1, COX4I2
  Homologues of COX7B = any of A0A0N4STN2, A0A3Q1LKB8
  NDUFA4:CL = complex of CL, COXFA4
  Cytochrome c oxidase:CO = complex of CO, Cytochrome c oxidase
  CO = carbon monoxide
PMID: 17298220, 21958598, 36255054, 15223, 11340051, 7979252, 16760263
Follows, from another pathway: HCCS inserts heme into cytochrome c (in Respiratory electron transport); Electron transfer from ubiquinol to cytochrome c of complex III (in Respiratory electron transport)
Leads on, in another pathway, to: UCP1 imports a proton (in Mitochondrial Uncoupling); AAC1 imports a proton (in Mitochondrial Uncoupling); Enzyme-bound ATP is released (in Formation of ATP by chemiosmotic coupling); Electron transfer from ubiquinol to cytochrome c of complex III (in Respiratory electron transport)

Reaction 15: SESN1,2,3 bind AMPK
p-AMPK heterotrimer:AMP + SESN1,2,3 -> SESN1,2,3:p-AMPK heterotrimer:AMP
Takes place in: cytosol
Where:
  SESN1,2,3:p-AMPK heterotrimer:AMP = complex of p-AMPK heterotrimer:AMP, SESN1,2,3
PMID: 22363791, 24366874, 18692468

Reaction 16: glutamine + H2O => glutamate + NH4+ (GLS)
L-Gln + H2O -> NH4+ + L-Glu
Takes place in: mitochondrial matrix
Enzyme or catalyst: GLS dimers, glutaminase activity (EC 3.5.1.2)
Where:
  L-Gln = L-glutamine zwitterion
  L-Glu = L-glutamate(1-)
  GLS dimers = any of GLS dimer, GLS2 dimer
  GLS dimer = complex of 2 F1MM79
  GLS2 dimer = complex of 2 GLS2
PMID: 11015561, 10620514, 3214421
Follows, from another pathway: Glutamine transport from astrocytes (in Astrocytic Glutamate-Glutamine Uptake And Metabolism)
Leads on, in another pathway, to: L-glutamate + L-glutamate 5-semialdehyde => 2-oxoglutarate + L-ornithine (in Glutamate and glutamine metabolism); H2O + L-glutamate + NAD(+) => 2-oxoglutarate + H(+) + NADH + NH4(+) (in Glutamate and glutamine metabolism); ATP + H(+) + L-glutamate + NADPH => ADP + L-glutamate 5-semialdehyde + NADP(+) + phosphate (in Glutamate and glutamine metabolism); L-Glutamate loading of synaptic vesicle (in Glutamate Neurotransmitter Release Cycle); GOT2 transaminates OA and L-Glu (in Malate-aspartate shuttle)

Participating genes (69): A0A0N4STN2, A0A3Q1LKB8, A0A3Q1MB49, A0A3Q1MBD7, A0A3Q1MZQ1, COX1, COX2, COX3, COX4I1, COX4I2, COX5A, COX6A1, COX6A2, COX6B2, COX6C, COX7A1, COX7A2, COX7A2L, COX7C, COXFA4, CYCS, DDIT4, E1B986, E1BNT2, F1MBC7, F1MM79, G6PD, GLS2, GPI, GSR, HIGD1C, LAMTOR1, LAMTOR2, LAMTOR3, LAMTOR4, LAMTOR5, LOC783202, MLST8, MTOR, PRDX1, PRDX2, PRDX5, PRKAA1, PRKAA2, PRKAB1, PRKAG1, PRKAG2, PRKAG3, RHEB, RPTOR, RRAGA, RRAGB, RRAGC, RRAGD, SESN1, SESN2, SESN3, SFN, SLC38A9, TIGAR, TSC1, TXN, TXNRD1, YWHAB, YWHAE, YWHAG, YWHAH, YWHAQ, YWHAZ